Organism: Paenibacillus beijingensis. Proteins placed by automatic annotation (unreviewed entries).

Member: glucose-6-phosphate isomerase (EC 5.3.1.9). Genes: pgi (VN24_02780, A0A0D5NEE6)
  alpha-D-glucose 6-phosphate = beta-D-fructose 6-phosphate [RHEA:11816]
Member: triose-phosphate isomerase (EC 5.3.1.1). Genes: tpiA (VN24_11205, A0A0D5NJ68)
  D-glyceraldehyde 3-phosphate = dihydroxyacetone phosphate [RHEA:18585]
Member: L-serine ammonia-lyase (EC 4.3.1.17). Genes: VN24_07440 (A0A0D5NHI8), VN24_22480 (A0A0D5NPH7)
  L-serine = pyruvate + NH4(+) [RHEA:19169]

Pathway: gluconeogenesis (carbohydrate biosynthesis) in Paenibacillus beijingensis.
